Organism: Tannerella forsythia
Category: Metabolite Pathway / Metabolic
Propagated by homology from SMP0000814

## Summary
E. coli is able to utilize L-ascorbate (vitamin C) as the sole source of carbon under anaerobic and aerobic conditions. Ascorbic acid in the cytoplasm is processed through a spontaneous reaction with a hydrogen ion and hydrogen peroxide, producing water, dehydroascorbic acid and ascorbic acid. Dehydroascorbic acid reacts with water spontaneously producing an isomer, dehydroascorbate (bicyclic form). The compound then loses a hydrogen ion resulting in a 2,3-Diketo-L-gulonate which is then reduced through a NADH dependent 2,3 diketo-L-gulonate reductase, releasing a NAD and 3-Dehydro-L-gulonate. 3-Dehydro-L-gulonate is phosphorylated through an ATP mediated L-xylulose/3-keto-L-gulonate kinase resulting in an ADP, hydrogen ion and a 3-Keto-L-gulonate 6 phosphate. L-ascorbate can also be imported and converted to L-ascorbate-6-phosphate by the L-ascorbate PTS transporter. L-ascorbate-6-phosphate reacts with a probable L-ascorbate-6-phosphate lactonase ulaG, resulting in a 3-keto-L-gulonate 6-phosphate. The compound 3-keto-L-gulonate 6-phosphate can then be processed aerobically or anaerobically. Aerobic: 3-keto-L-gulonate 6-phosphate is decarboxylated by a 3-keto-L-gulonate-6-phosphate decarboxylase ulaD, releasing carbon dioxide and L-xylulose-5-phosphate, which is then changed into an isomer by L-ribulose-5-phosphate 3-epimerase ulaE, resulting in L-ribulose 5-phosphate. The product also changes into a different isomer through a L-ribulose-5-phosphate 4-epimerase ulaF resulting in Xylulose 5-phosphate, which is finally used as part of the pentose phosphate pathway. Anaerobic: 3-keto-L-gulonate 6-phosphate is decarboxylated by 3-keto-L-gulonate 6-phosphate decarboxylase sgbH, releasing carbon dioxide and L-xylulose-5-phosphate, which is changed into an isomer by predicted L-xylulose 5-phosphate 3-epimerase, resulting in L-ribulose 5-phosphate. The product again changes into a different isomer through a L-ribulose-5-phosphate 4-epimerase resulting in Xylulose 5-phosphate. Xylulose 5-phosphate then continues as part of the pentose phosphate pathway. Expression of the ula regulon is regulated by the L-ascorbate 6-phosphate-binding repressor UlaR and by cAMP-CRP. Under aerobic conditions, metabolism of L-ascorbate is hindered by the special reactivity and toxicity of this compound in the presence of oxygen.

## Reactions among these elements
1. Hydrogen peroxide + Hydrogen Ion + 2 Ascorbic acid => Dehydroascorbic acid + Ascorbic acid + 2 Water
2. Dehydroascorbic acid => 2,3-Diketo-L-gulonate + Hydrogen Ion
3. Dehydroascorbic acid + Water => dehydroascorbate (bicyclic form)
4. dehydroascorbate (bicyclic form) => Hydrogen Ion + 2,3-Diketo-L-gulonate

## Proteins
Carbohydrate kinase; Uncharacterized protein; Orotidine 5'-phosphate decarboxylase; Rhamnulose-1-phosphate aldolase; 1,5-anhydro-D-fructose reductase; DNA topoisomerase 1

## Genes in the diagram
BFO_0214

## Compounds and other labels in the diagram
2,3-Diketo-L-gulonate; 3-Dehydro-L-gulonate; 3-keto-L-gulonate 6-phosphate; Adenosine diphosphate; Adenosine triphosphate; Ascorbic acid; Carbon dioxide; dehydroascorbate (bicyclic form); Dehydroascorbic acid; Hydrogen Ion; Hydrogen peroxide; L-ascorbate 6-phosphate;  L-ribulose 5-phosphate; L-xylulose -5-phosphate; NAD; NADH; Phosphate; Protein; Water; Xylulose 5-phosphate

Pathway: Ascorbate Metabolism (SMP0385536, PW393963)